Glycolysis/gluconeogenesis in Lactobacillus algidus DSM 15638
Subsystem of AGORA2 Lactobacillus algidus DSM 15638, a genome-scale metabolic model of Lactobacillus algidus DSM 15638, version 2.01. It holds 25 reactions and 21 genes.
Reactions are grouped by the subsystem they have in other AGORA2 strains.

- Water + Salicin 6-phosphate => 2-(Hydroxymethyl)phenol + D-Glucose 6-phosphate in the cytoplasm. 6-phospho-beta-glucosidase (EC 3.2.1.86), encoded by FC66_RS03895 or FC66_RS05625 or FC66_RS07315 or FC66_RS06585 or FC66_RS05640.
- D-Glucose 6-phosphate <=> beta-D-glucose 6-phosphate in the cytoplasm. alpha-D-Glucose 6-phosphate ketol-isomerase (EC 5.3.1.9), encoded by FC66_RS02430.
- beta-D-glucose 6-phosphate <=> D-Fructose 6-phosphate in the cytoplasm. beta-D-Glucose 6-phosphate ketol-isomerase (EC 5.3.1.9), encoded by FC66_RS02430.
- ATP + D-Fructose 6-phosphate => ADP + D-Fructose 1,6-bisphosphate + proton in the cytoplasm. Phosphofructokinase (EC 2.7.1.11), encoded by FC66_RS01350.
- D-Fructose 1,6-bisphosphate <=> Dihydroxyacetone phosphate + Glyceraldehyde 3-phosphate in the cytoplasm. Fructose-Bisphosphate Aldolase (EC 4.1.2.13), encoded by FC66_RS03720.
- Dihydroxyacetone phosphate <=> Glyceraldehyde 3-phosphate in the cytoplasm. Triose-Phosphate Isomerase (EC 5.3.1.1), encoded by FC66_RS02095.
- Glyceraldehyde 3-phosphate + Nicotinamide adenine dinucleotide + hydrogenphosphate <=> 3-Phospho-D-glyceroyl phosphate + proton + Nicotinamide adenine dinucleotide - reduced in the cytoplasm. Glyceraldehyde-3-Phosphate Dehydrogenase (EC 1.2.1.12, 1.2.1.59), encoded by FC66_RS02085.
- 3-Phospho-D-glycerate + ATP <=> 3-Phospho-D-glyceroyl phosphate + ADP in the cytoplasm. Phosphoglycerate Kinase (EC 2.7.2.3), encoded by FC66_RS02090.
- D-Fructose 1,6-bisphosphate + Water => D-Fructose 6-phosphate + hydrogenphosphate in the cytoplasm. Fructose-Bisphosphatase (EC 3.1.3.11), encoded by FC66_RS03660.
- D-Glucose 6-phosphate <=> D-Fructose 6-phosphate in the cytoplasm. Glucose-6-Phosphate Isomerase (EC 5.3.1.9), encoded by FC66_RS02430.
- Water + Salicin 6-phosphate => 2-(Hydroxymethyl)phenol + beta-D-glucose 6-phosphate in the cytoplasm. Salicin 6 phosphate glucohydrolase (EC 3.2.1.86), encoded by FC66_RS05640 or FC66_RS06585 or FC66_RS07315 or FC66_RS03895 or FC66_RS05625.
- Arbutin 6-phosphate + Water => D-Glucose 6-phosphate + Hydroquinone in the cytoplasm. Arbutin 6-phosphate glucohydrolase (EC 3.2.1.86), encoded by FC66_RS05640 or FC66_RS06585 or FC66_RS07315 or FC66_RS05625 or FC66_RS03895.
- Arbutin 6-phosphate + Water => beta-D-glucose 6-phosphate + Hydroquinone in the cytoplasm. Arbutin 6-phosphate glucohydrolase (EC 3.2.1.86), encoded by FC66_RS06585 or FC66_RS05640 or FC66_RS07315 or FC66_RS03895 or FC66_RS05625.
- Acetate + ATP + Coenzyme A => Acetyl-CoA + AMP + Diphosphate in the cytoplasm. Acetyl Coenzyme A Synthetase (EC 6.2.1.1), no gene assigned.
- Ethanol + Nicotinamide adenine dinucleotide <=> Acetaldehyde + proton + Nicotinamide adenine dinucleotide - reduced in the cytoplasm. alcohol dehydrogenase (ethanol) (EC 1.1.1.1, 1.1.1.71), encoded by FC66_RS06060.
- 6-Phospho-beta-D-glucosyl-(1,4)-D-glucose + Water => D-Glucose 6-phosphate + D-glucose in the cytoplasm. 6-phospho-beta-glucosidase (EC 3.2.1.86), encoded by FC66_RS05625 or FC66_RS03895 or FC66_RS07315 or FC66_RS06585 or FC66_RS05640.
- beta D-glucose <=> D-glucose in the cytoplasm. aldose 1-epimerase (glucose), reversible (EC 5.1.3.3), encoded by FC66_RS03995.
- ATP + D-glucose => ADP + D-Glucose 6-phosphate + proton in the cytoplasm. Hexokinase (D-Glucose:ATP) (EC 2.7.1.1, 2.7.1.2), encoded by FC66_RS00510.
- D-Glycerate 2-phosphate <=> Water + Phosphoenolpyruvate in the cytoplasm. Enolase (EC 4.2.1.11), encoded by FC66_RS02100.
- ADP + proton + Phosphoenolpyruvate => ATP + Pyruvate in the cytoplasm. Pyruvate Kinase (EC 2.7.1.40), encoded by FC66_RS01345.
- L-lactate + Nicotinamide adenine dinucleotide <=> proton + Nicotinamide adenine dinucleotide - reduced + Pyruvate in the cytoplasm. L-Lactate Dehydrogenase (EC 1.1.1.27), encoded by FC66_RS05330.
- ATP + D-Fructose 1-phosphate => ADP + D-Fructose 1,6-bisphosphate + proton in the cytoplasm. fructose-1-phosphate kinase (EC 2.7.1.56), encoded by FC66_RS03175 and unknown gene.
- ATP + beta D-glucose => ADP + beta-D-glucose 6-phosphate + proton in the cytoplasm. ATPD-glucose 6-phosphotransferase (EC 2.7.1.1), encoded by FC66_RS00510.
- ATP + D-Tagatose 6-phosphate => ADP + proton + D-Tagatose 1,6-biphosphate in the cytoplasm. Phosphofructokinase (EC 2.7.1.11), encoded by (unknown gene and FC66_RS03175) or FC66_RS01350.
- D-Glycerate 2-phosphate <=> 3-Phospho-D-glycerate in the cytoplasm. Phosphoglycerate Mutase (EC 5.4.2.1, 5.4.2.11, 5.4.2.12), encoded by FC66_RS06965 or FC66_RS04635.